Glycogen biosynthesis in Planococcus donghaensis

Class: Glycan biosynthesis. Proteins placed by automatic annotation (unreviewed entries).

Member: glucose-1-phosphate adenylyltransferase (EC 2.7.7.27). Genes: glgC (BCM40_14485, A0A1C7ENG2)
  alpha-D-glucose 1-phosphate + ATP + H(+) = ADP-alpha-D-glucose + diphosphate [RHEA:12120]
Member: starch synthase (EC 2.4.1.21). Genes: glgA (BCM40_14475, A0A1C7EMA7)
  [(1->4)-alpha-D-glucosyl](n) + ADP-alpha-D-glucose = [(1->4)-alpha-D-glucosyl](n+1) + ADP + H(+) [RHEA:18189]
Other members. Genes: BCM40_14490 (A0A1C7EKI3)
